Organism: Lactuca sativa
Source: MapMan bin assignment (PLAZA 5.0)

Genes assigned to this bin (1):
- Lsat_1_v5_gn_5_4581

MapMan bin: Photosynthesis > photophosphorylation > chlororespiration > NADH dehydrogenase-like (NDH) complex > lumen subcomplex L > component PnsL3/PQL2
Identifier: 1.1.8.1.4.3
Parent bin: Photosynthesis > photophosphorylation > chlororespiration > NADH dehydrogenase-like (NDH) complex > lumen subcomplex L
